Organism: Secale cereale
Source: MapMan bin assignment (PLAZA 5.0)

Transcription factor protease (1):
GWHGASIY021599

Transcription factor protease (2):
GWHGASIY015373, GWHGASIY015376

Transcription factor (3):
GWHGASIY007032, GWHGASIY041415, GWHGASIY003404

Regulatory co-chaperone (2):
GWHGASIY023133 GWHGASIY023143

MapMan bin: Multi-process regulation > UPR (Unfolded Protein Response) signalling > S1P/S2P-bZIP17/28 pathway
Identifier: 27.11.2
Parent bin: Multi-process regulation > UPR (Unfolded Protein Response) signalling
Child terms with annotated genes: Multi-process regulation > UPR (Unfolded Protein Response) signalling > S1P/S2P-bZIP17/28 pathway > transcription factor protease (S1P) (1); Multi-process regulation > UPR (Unfolded Protein Response) signalling > S1P/S2P-bZIP17/28 pathway > transcription factor protease (S2P) (2); Multi-process regulation > UPR (Unfolded Protein Response) signalling > S1P/S2P-bZIP17/28 pathway > transcription factor (bZIP17/28) (3); Multi-process regulation > UPR (Unfolded Protein Response) signalling > S1P/S2P-bZIP17/28 pathway > regulatory co-chaperone (BAG7) (2)
